Selenocompound metabolism - Rhizobium rhododendri
KEGG pathway rrho00450
Organism: Rhizobium rhododendri (Prokaryotes > Bacteria > Alphaproteobacteria > Rhizobium)
Projected from a reference pathway through KEGG orthologs, so not all of it need apply to this organism.
Only part of this genome's gene assignments is listed here.
Class: Metabolism > Metabolism of other amino acids

Reactions:
- L-Selenocysteine => L-Alanine + Hydrogen selenide. L-Selenocysteine + Reduced acceptor <=> Hydrogen selenide + L-Alanine + Acceptor (R03599, EC 4.4.1.16). Catalysed by cysteine desulfurase / selenocysteine lyase: PR018_07180.
- Selenate => Adenylyl selenate. ATP + Selenate <=> Diphosphate + Adenylyl selenate (R04929, EC 2.7.7.4). Catalysed by bifunctional enzyme CysN/CysC: cysC (PR018_06970); sulfate adenylyltransferase subunit 1: cysN (PR018_02730); sulfate adenylyltransferase subunit 2: cysD (PR018_02735).
- L-Selenocystathionine => Selenohomocysteine. L-Selenocystathionine + H2O <=> Selenohomocysteine + Ammonia + Pyruvate (R04941, EC 4.4.1.13). Catalysed by cysteine-S-conjugate beta-lyase: PR018_05970.
- Selenohomocysteine => L-Selenomethionine. Selenohomocysteine + 5-Methyltetrahydropteroyltri-L-glutamate <=> L-Selenomethionine + Tetrahydropteroyltri-L-glutamate (R09365, EC 2.1.1.13). Catalysed by 5-methyltetrahydrofolate--homocysteine methyltransferase: metH (PR018_09385).
- L-Selenomethionine => Selenomethionyl-tRNA(Met). ATP + L-Selenomethionine + tRNA(Met) <=> AMP + Diphosphate + Selenomethionyl-tRNA(Met) (R04773, EC 6.1.1.10). Catalysed by methionyl-tRNA synthetase: metG (PR018_06895).
- Selenite => Hydrogen selenide. Hydrogen selenide + 3 NADP+ + 3 H2O <=> Selenite + 3 NADPH + 5 H+ (R03596, EC 1.8.1.9). Catalysed by thioredoxin reductase (NADPH): trxB (PR018_09745), PR018_23150.
- Methylselenic acid => Methaneselenol. 2 NADPH + 2 H+ + Methylselenic acid <=> 2 NADP+ + 2 H2O + Methaneselenol (R09372, EC 1.8.1.9). Catalysed by thioredoxin reductase (NADPH): trxB, PR018_23150.
